Pathway: Plant hormone signal transduction - Vigna radiata (mung bean)
KEGG pathway vra04075
Organism: Vigna radiata (mung bean) (Eukaryotes > Plants > Eudicots > Pea family)
The steps and any description are KEGG's general ones. This genome's genes are matched to them by orthology.
Class: Environmental Information Processing > Signal transduction

Interactions and regulation (reference wiring, genes placed by orthology)
  Indole-3-acetate is linked to 106757730 [TIR1] group (106757730 [TIR1], 106768533 [TIR1], 106772303 [TIR1], 106759310 [AFB2_3]) and the complex of 106753133 [TMK] group (106753133 [TMK], 106754816 [TMK], 106756134 [TMK], 106757637 [TMK], 106764823 [TMK], 106772075 [TMK], 106778097 [TMK], 106778303 [TMK], 111242282 [TMK]) + 106769929 [ABP] (relation type not given).
  106757730 [TIR1] group inhibits 106754587 [IAA] group (106754587 [IAA], 106754814 [IAA], 106754815 [IAA], 106754851 [IAA], 106757071 [IAA], 106757532 [IAA], 106757571 [IAA], 106760944 [IAA], 106761359 [IAA], 106761476 [IAA], 106762141 [IAA], 106762392 [IAA], 106762490 [IAA], 106767796 [IAA], 106769320 [IAA], 106769358 [IAA], 106770749 [IAA], 106770755 [IAA], 106770759 [IAA], 106770784 [IAA], 106771600 [IAA], 106772084 [IAA], 106772315 [IAA], 106772359 [IAA], 106772866 [IAA], 106773543 [IAA], 106773928 [IAA], 106774072 [IAA], 106777603 [IAA]) by ubiquitination.
  106754587 [IAA] group dissociates from 106753470 [ARF] group (106753470 [ARF], 106754134 [ARF], 106754804 [ARF], 106755055 [ARF], 106759392 [ARF], 106759601 [ARF], 106761440 [ARF], 106762031 [ARF], 106764585 [ARF], 106764792 [ARF], 106765250 [ARF], 106768188 [ARF], 106768352 [ARF], 106768632 [ARF], 106775725 [ARF], 106775768 [ARF], 106775853 [ARF], 106775894 [ARF], 106776141 [ARF], 106778860 [ARF], 106779425 [ARF], 106780009 [ARF]).
  106753470 [ARF] group induces expression of 106754587 [IAA] group, 106754189 [GH3] group (106754189 [GH3], 106754457 [GH3], 106756430 [GH3], 106757056 [GH3], 106761412 [GH3], 106771383 [GH3], 106776303 [GH3], 106776860 [GH3], 106777251 [GH3], 106780027 [GH3]) and 106754022 [SAUR] group (106754022 [SAUR], 106754386 [SAUR], 106754980 [SAUR], 106755551 [SAUR], 106755953 [SAUR], 106756918 [SAUR], 106757509 [SAUR], 106757520 [SAUR], 106757523 [SAUR], 106758290 [SAUR], 106758641 [SAUR], 106760499 [SAUR], 106761365 [SAUR], 106761400 [SAUR], 106761492 [SAUR], 106761532 [SAUR], 106761547 [SAUR], 106761700 [SAUR], 106761703 [SAUR], 106761782 [SAUR], 106762262 [SAUR], 106762263 [SAUR], 106764462 [SAUR], 106764511 [SAUR], 106766658 [SAUR], 106767633 [SAUR], 106767735 [SAUR], 106767802 [SAUR], 106767875 [SAUR], 106770028 [SAUR], 106770259 [SAUR], 106770296 [SAUR], 106771558 [SAUR], 106771750 [SAUR], 106771770 [SAUR], 106772164 [SAUR], 106773055 [SAUR], 106773634 [SAUR], 106773901 [SAUR], 106775247 [SAUR], 106777390 [SAUR], 106778195 [SAUR], 106778881 [SAUR], 106780333 [SAUR], 106780526 [SAUR], 106780529 [SAUR], 106780530 [SAUR], 106780532 [SAUR], 106780533 [SAUR], 106780534 [SAUR], 106780620 [SAUR], 106780630 [SAUR], 106780703 [SAUR], 111240518 [SAUR], 111240922 [SAUR], 111240924 [SAUR], 111241151 [SAUR], 111241155 [SAUR], 111241627 [SAUR]).
  106753133 [TMK] group activates 106755200 [PMA1] group (106755200 [PMA1], 106760120 [PMA1], 106760759 [PMA1], 106760761 [PMA1], 106761834 [PMA1], 106764366 [PMA1], 106764650 [PMA1], 106766737 [PMA1], 106768154 [PMA1], 106768495 [PMA1], 106770684 [PMA1], 106773509 [PMA1], 106773521 [PMA1], 106778754 [PMA1]), 106754587 [IAA] group and 106774137 [MKK4_5] by phosphorylation.
  106753133 [TMK] group inhibits 106753302 [TAA1]/106761959 [TAA1]/106776775 [TAA1] and 106757826 [PP2C] group (106757826 [PP2C], 106761875 [PP2C], 106762131 [PP2C], 106762938 [PP2C], 106763169 [PP2C], 106764614 [PP2C], 106765576 [PP2C], 106768242 [PP2C], 106778050 [PP2C]) by phosphorylation.
  106774137 [MKK4_5] activates 106756058 [MPK3]/106768762 [MPK6] by phosphorylation.
  Zeatin/N6-(Delta2-Isopentenyl)-adenine/Dihydrozeatin is linked to 106755439 [AHK2_3_4] group (106755439 [AHK2_3_4], 106764676 [AHK2_3_4], 106770782 [AHK2_3_4], 106777844 [AHK2_3_4]) (relation type not given).
  106755439 [AHK2_3_4] group activates 106755299 [AHP] group (106755299 [AHP], 106758295 [AHP], 106759126 [AHP], 106760377 [AHP], 106761115 [AHP], 106761820 [AHP], 106767217 [AHP], 106771462 [AHP], 106771501 [AHP], 106773913 [AHP], 106773969 [AHP], 106775033 [AHP], 106775067 [AHP]) by phosphorylation.
  106755299 [AHP] group activates 106757890 [ARR-B] group (106757890 [ARR-B], 106760138 [ARR-B], 106762533 [ARR-B], 106763713 [ARR-B], 106766481 [ARR-B], 106766594 [ARR-B], 106766713 [ARR-B], 106768205 [ARR-B], 106770703 [ARR-B], 106777203 [ARR-B], 106777889 [ARR-B], 106778071 [ARR-B], 106778511 [ARR-B]) by phosphorylation.
  106757890 [ARR-B] group induces expression of 106752532 [ARR-A] group (106752532 [ARR-A], 106758083 [ARR-A], 106759802 [ARR-A], 106760951 [ARR-A], 106760963 [ARR-A], 106761196 [ARR-A], 106766891 [ARR-A], 106766897 [ARR-A], 106767155 [ARR-A], 106779256 [ARR-A]).
  Gibberellin A1/Gibberellin A4 is linked to 106757833 [GID1]/106772549 [GID1]/106772723 [GID1] (relation type not given).
  106757833 [GID1]/106772549 [GID1]/106772723 [GID1] activates 106754827 [DELLA] group (106754827 [DELLA], 106757726 [DELLA], 106762936 [DELLA], 106772448 [DELLA]).
  106754827 [DELLA] group dissociates from 106753050 [PIF] group (106753050 [PIF], 106758015 [PIF], 106763151 [PIF], 106772601 [PIF], 106778791 [PIF], 106780284 [PIF], 106756809 [PIF3], 106757404 [PIF3], 106772189 [PIF3]) and 106764330 [SPT]/106766255 [SPT]/106776386 [SPT].
  106753050 [PIF] group represses expression of 106760999 [GATA21_22] group (106760999 [GATA21_22], 106761576 [GATA21_22], 106764137 [GATA21_22], 106767109 [GATA21_22]).
  106757921 [GID2]/106761087 [GID2] inhibits 106754827 [DELLA] group by ubiquitination.
  Abscisate is linked to 106755722 [PYL] group (106755722 [PYL], 106758610 [PYL], 106761693 [PYL], 106764063 [PYL], 106764419 [PYL], 106765264 [PYL], 106767322 [PYL], 106770900 [PYL], 106774020 [PYL], 106775974 [PYL], 106776425 [PYL]) (relation type not given).
  106755722 [PYL] group inhibits 106757826 [PP2C] group.
  106757826 [PP2C] group inhibits 106752771 [SNRK2] group (106752771 [SNRK2], 106766451 [SNRK2], 106766756 [SNRK2], 106768444 [SNRK2], 106768717 [SNRK2], 106768742 [SNRK2], 106769280 [SNRK2], 106776088 [SNRK2], 106776895 [SNRK2], 106777677 [SNRK2], 106777789 [SNRK2], 106778802 [SNRK2]) by dephosphorylation.
  106752771 [SNRK2] group activates 106752792 [ABF] group (106752792 [ABF], 106753990 [ABF], 106754671 [ABF], 106755049 [ABF], 106757375 [ABF], 106758300 [ABF], 106762293 [ABF], 106765933 [ABF], 106769302 [ABF], 106771598 [ABF], 106772177 [ABF], 106772444 [ABF], 106775275 [ABF], 106776683 [ABF], 106778688 [ABF]).
  Ethylene is linked to 106754157 [ETR] group (106754157 [ETR], 106754159 [ETR], 106756118 [ETR], 106757732 [ETR], 106772158 [ETR], 106772500 [ETR]) (relation type not given).
  106754157 [ETR] group activates 106757636 [CTR1]/106772156 [CTR1]/106772183 [CTR1].
  106757636 [CTR1]/106772156 [CTR1]/106772183 [CTR1] indirectly inhibits 106774137 [MKK4_5].
  106774137 [MKK4_5] activates 106768762 [MPK6] by phosphorylation.
  106768762 [MPK6] indirectly activates 106757563 [EIN2]/106771912 [EIN2].
  106757563 [EIN2]/106771912 [EIN2] activates 106759455 [EIN3] group (106759455 [EIN3], 106764931 [EIN3], 106775710 [EIN3], 106775832 [EIN3], 111242674 [EIN3]).
  106759455 [EIN3] group activates 106754130 [ERF1] group (106754130 [ERF1], 106756876 [ERF1], 106756877 [ERF1], 106757330 [ERF1], 106770299 [ERF1], 106770300 [ERF1], 106770301 [ERF1], 106770303 [ERF1], 106771073 [ERF1], 106771751 [ERF1], 106779140 [ERF1]).
  106762211 [EBF1_2] group (106762211 [EBF1_2], 106762816 [EBF1_2], 106764798 [EBF1_2], 106768716 [EBF1_2]) inhibits 106759455 [EIN3] group by ubiquitination.
  Brassinolide is linked to 106752751 [BRI1] (relation type not given).
  The complex of 106752751 [BRI1] + 106774068 [BAK1]/106774250 [BAK1]/106775803 [BAK1] activates 106764849 [BSK] group (106764849 [BSK], 106767913 [BSK], 106769394 [BSK], 106774178 [BSK]) by phosphorylation.
  The complex of 106752751 [BRI1] + 106774068 [BAK1]/106774250 [BAK1]/106775803 [BAK1] dissociates from 106761123 [BKI1]/106764132 [BKI1].
  (-)-Jasmonoyl-L-isoleucine is linked to 106757925 [COI-1]/106765080 [COI-1] (relation type not given).
  106757925 [COI-1]/106765080 [COI-1] inhibits 106756003 [JAZ] group (106756003 [JAZ], 106759829 [JAZ], 106762450 [JAZ], 106766908 [JAZ], 106767080 [JAZ], 106769287 [JAZ], 106773006 [JAZ], 106776925 [JAZ], 106777895 [JAZ]) by ubiquitination.
  106756003 [JAZ] group dissociates from 106768977 [MYC2]/106777770 [MYC2].
  106756210 [ASK6_7_9] group (106756210 [ASK6_7_9], 106761950 [ASK6_7_9], 106775012 [ASK6_7_9], 106778608 [ASK6_7_9], 106779810 [ASK6_7_9], 106780436 [ASK6_7_9]) inhibits 106762857 [BZR1_2] group (106762857 [BZR1_2], 106762937 [BZR1_2], 106765162 [BZR1_2], 106776642 [BZR1_2]) by phosphorylation.
  106762857 [BZR1_2] group induces expression of 106762247 [TCH4] group (106762247 [TCH4], 106766747 [TCH4], 106768744 [TCH4], 106768890 [TCH4], 106768904 [TCH4], 106769017 [TCH4]) and 106760831 [CYCD3] group (106760831 [CYCD3], 106763949 [CYCD3], 106765652 [CYCD3], 106772838 [CYCD3], 106777141 [CYCD3]).
  Salicylate is linked to 106752584 [NPR1] group (106752584 [NPR1], 106762905 [NPR1], 106772605 [NPR1], 106775872 [NPR1]) (relation type not given).
  106752584 [NPR1] group activates 106752566 [TGA] group (106752566 [TGA], 106754080 [TGA], 106756380 [TGA], 106757344 [TGA], 106758573 [TGA], 106762320 [TGA], 106771288 [TGA], 106771585 [TGA], 106772336 [TGA], 106775194 [TGA], 106776863 [TGA], 106780589 [TGA], 106780799 [TGA]).
  106752566 [TGA] group induces expression of 106765569 [PR1]/106775457 [PR1]/106775458 [PR1].
  106771899 [PSK]/106771931 [PSK] activates the complex of 106752712 [PSKR2]/106762245 [PSKR2] + 106774068 [BAK1]/106774250 [BAK1]/106775803 [BAK1] + 106753881 [CALM] group (106753881 [CALM], 106757626 [CALM], 106758782 [CALM], 106764875 [CALM], 106767572 [CALM], 106770751 [CALM], 106771662 [CALM], 106771724 [CALM], 106778683 [CALM]).
  106752712 [PSKR2]/106762245 [PSKR2] activates 106753197 [CPK] group (106753197 [CPK], 106753930 [CPK], 106754356 [CPK], 106754669 [CPK], 106757064 [CPK], 106757712 [CPK], 106763852 [CPK], 106764709 [CPK], 106765097 [CPK], 106765152 [CPK], 106765233 [CPK], 106765905 [CPK], 106766738 [CPK], 106767050 [CPK], 106768224 [CPK], 106768380 [CPK], 106768788 [CPK], 106769066 [CPK], 106769484 [CPK], 106770752 [CPK], 106770988 [CPK], 106771279 [CPK], 106772133 [CPK], 106772198 [CPK], 106772233 [CPK], 106772715 [CPK], 106776172 [CPK], 106777786 [CPK], 106777871 [CPK], 106778109 [CPK], 106778483 [CPK], 106778757 [CPK], 106779043 [CPK], 106780369 [CPK]).
  106752712 [PSKR2]/106762245 [PSKR2] activates 106761905 [CNGC17] via 3',5'-Cyclic GMP.
  106753197 [CPK] group activates 106756019 [glnA] group (106756019 [glnA], 106757638 [glnA], 106763809 [glnA], 106764801 [glnA], 106775732 [glnA]) by phosphorylation.
  106761905 [CNGC17] is linked to Potassium cation (relation type not given).
  106761905 [CNGC17] activates 106753881 [CALM] group via Calcium cation.
  106753881 [CALM] group activates 106757305 [YUCCA] group (106757305 [YUCCA], 106757377 [YUCCA], 106761281 [YUCCA], 106761746 [YUCCA], 106764337 [YUCCA], 106764471 [YUCCA], 106767822 [YUCCA], 106767860 [YUCCA], 106770152 [YUCCA], 106771284 [YUCCA], 106771549 [YUCCA], 106778822 [YUCCA]).
  The complex of 106752712 [PSKR2]/106762245 [PSKR2] + 106774068 [BAK1]/106774250 [BAK1]/106775803 [BAK1] binds 106755200 [PMA1] group.
  106755200 [PMA1] group is linked to H+ (relation type not given).

Genes
  106756563: auxin transporter-like protein 5 [K13946]
  106757063: auxin transporter-like protein 1 [K13946]
  106759643: auxin transporter-like protein 3 [K13946]
  106761099: auxin transporter-like protein 5 [K13946]
  106765013: auxin transporter-like protein 1 [K13946]
  106772219: auxin transporter-like protein 2 [K13946]
  106774103: auxin transporter-like protein 4 [K13946]
  106754587: auxin-responsive protein IAA16 [K14484]
  106754814: auxin-responsive protein IAA8 [K14484]
  106754815: auxin-responsive protein IAA8 [K14484]
  106754851: auxin-responsive protein IAA30 [K14484]
  106757071: auxin-induced protein 22E [K14484]
  106757532: auxin-responsive protein IAA20 [K14484]
  106757571: auxin-induced protein AUX28-like [K14484]
  106760944: auxin-induced protein 22C [K14484]
  106761359: auxin-responsive protein IAA17 [K14484]
  106761476: auxin-responsive protein IAA29 [K14484]
  106762141: auxin-responsive protein IAA9 [K14484]
  106762392: auxin-responsive protein IAA27 [K14484]
  106762490: auxin-responsive protein IAA26 [K14484]
  106767796: LOW QUALITY PROTEIN: auxin-responsive protein IAA31 [K14484]
  106769320: auxin-responsive protein IAA29 [K14484]
  106769358: auxin-responsive protein IAA27 [K14484]
  106770749: auxin-induced protein AUX28 [K14484]
  106770755: auxin-induced protein 22B [K14484]
  106770759: LOW QUALITY PROTEIN: auxin-induced protein 22B-like [K14484]
  106770784: auxin-induced protein 22D [K14484]
  106771600: auxin-responsive protein IAA32 [K14484]
  106772084: auxin-responsive protein IAA11 [K14484]
  106772315: auxin-responsive protein IAA14 [K14484]
  106772359: auxin-responsive protein IAA16 [K14484]
  106772866: auxin-responsive protein IAA27 isoform X1 [K14484]
  106773543: auxin-induced protein 22A [K14484]
  106773928: auxin-responsive protein IAA2-like [K14484]
  106774072: auxin-responsive protein IAA27 [K14484]
  106777603: auxin-responsive protein IAA8 [K14484]
  106757730: protein TRANSPORT INHIBITOR RESPONSE 1-like [K14485]
  106768533: protein TRANSPORT INHIBITOR RESPONSE 1 [K14485]
  106772303: protein TRANSPORT INHIBITOR RESPONSE 1 [K14485]
  106759310: protein AUXIN SIGNALING F-BOX 2 [K27740]
  106753470: auxin response factor 9 [K14486]
  106754134: auxin response factor 18 [K14486]
  106754804: auxin response factor 22 [K14486]
  106755055: auxin response factor 17 [K14486]
  106759392: auxin response factor 4 isoform X1 [K14486]
  106759601: auxin response factor 16 [K14486]
  106761440: auxin response factor 17 [K14486]
  106762031: auxin response factor 19 [K14486]
  106764585: auxin response factor 6 [K14486]
  106764792: auxin response factor 8 [K14486]
  106765250: auxin response factor 5 [K14486]
  106768188: auxin response factor 2B [K14486]
  106768352: auxin response factor 6 isoform X1 [K14486]
  106768632: auxin response factor 1 [K14486]
  106775725: auxin response factor 6 [K14486]
  106775768: auxin response factor 10-like [K14486]
  106775853: auxin response factor 8 isoform X1 [K14486]
  106775894: auxin response factor 1 [K14486]
  106776141: auxin response factor 3 [K14486]
  106778860: auxin response factor 2A isoform X1 [K14486]
  106779425: auxin response factor 3 [K14486]
  106780009: auxin response factor 9 isoform X1 [K14486]
  106754189: indole-3-acetic acid-amido synthetase GH3.10 [K14487]
  106754457: indole-3-acetic acid-amido synthetase GH3.6 [K14487]
  106756430: indole-3-acetic acid-amido synthetase GH3.6 [K14487]
  106757056: indole-3-acetic acid-amido synthetase GH3.4 [K14487]
  106761412: indole-3-acetic acid-amido synthetase GH3.6-like [K14487]
  106771383: putative indole-3-acetic acid-amido synthetase GH3.9 isoform X2 [K14487]
  106776303: probable indole-3-acetic acid-amido synthetase GH3.1 [K14487]
  106776860: LOW QUALITY PROTEIN: indole-3-acetic acid-amido synthetase GH3.10-like [K14487]
  106777251: probable indole-3-acetic acid-amido synthetase GH3.1 [K14487]
  106780027: indole-3-acetic acid-amido synthetase GH3.6 [K14487]
  106754022: auxin-responsive protein SAUR32-like [K14488]
  106754386: auxin-responsive protein SAUR19-like [K14488]
  106754980: auxin-responsive protein SAUR36-like [K14488]
  106755551: auxin-induced protein X10A [K14488]
  106755953: auxin-responsive protein SAUR68-like [K14488]
  106756918: auxin-responsive protein SAUR71-like [K14488]
  106757509: uncharacterized protein LOC106757509 [K14488]
  106757520: auxin-responsive protein SAUR71-like [K14488]
  106757523: auxin-responsive protein SAUR15 [K14488]
  106758290: auxin-responsive protein SAUR36-like [K14488]
  106758641: auxin-responsive protein SAUR36 [K14488]
  106760499: auxin-responsive protein SAUR20-like [K14488]
  106761365: auxin-responsive protein SAUR50 [K14488]
  106761400: auxin-responsive protein SAUR21 [K14488]
  106761492: auxin-responsive protein SAUR71 [K14488]
  106761532: auxin-responsive protein SAUR50 [K14488]
  106761547: auxin-responsive protein SAUR23-like [K14488]
  106761700: auxin-responsive protein SAUR71 [K14488]
  106761703: auxin-induced protein 6B [K14488]
  106761782: uncharacterized protein LOC106761782 [K14488]
  106762262: auxin-induced protein 10A5-like [K14488]
  106762263: auxin-induced protein 15A [K14488]
  106764462: auxin-induced protein 6B [K14488]
  106764511: auxin-responsive protein SAUR50 [K14488]
  106766658: auxin-responsive protein SAUR71 [K14488]
  106767633: auxin-induced protein 6B [K14488]
  106767735: indole-3-acetic acid-induced protein ARG7-like [K14488]
  106767802: auxin-responsive protein SAUR50 [K14488]
  106767875: uncharacterized protein LOC106767875 isoform X2 [K14488]
  106770028: auxin-induced protein 15A-like [K14488]
  106770259: auxin-responsive protein SAUR50-like [K14488]
  106770296: auxin-responsive protein SAUR71-like [K14488]
  106771558: auxin-responsive protein SAUR19-like [K14488]
  106771750: auxin-induced protein X15-like [K14488]
  106771770: uncharacterized protein LOC106771770 [K14488]
  106772164: indole-3-acetic acid-induced protein ARG7-like [K14488]
  106773055: indole-3-acetic acid-induced protein ARG7 [K14488]
  106773634: auxin-responsive protein SAUR36-like [K14488]
  106773901: auxin-induced protein X15-like [K14488]
  106775247: auxin-responsive protein SAUR32 [K14488]
  106777390: auxin-responsive protein SAUR50 [K14488]
  106778195: auxin-responsive protein SAUR64-like [K14488]
  106778881: auxin-responsive protein SAUR50-like [K14488]
  106780333: auxin-responsive protein SAUR32 [K14488]
  106780526: auxin-responsive protein SAUR50 [K14488]
  106780529: indole-3-acetic acid-induced protein ARG7 [K14488]
  106780530: auxin-induced protein 15A-like [K14488]
  106780532: auxin-induced protein 15A-like [K14488]
  106780533: auxin-induced protein 15A-like [K14488]
  106780534: auxin-induced protein 6B-like [K14488]
  106780620: auxin-induced protein 15A [K14488]
  106780630: auxin-induced protein 15A-like [K14488]
  106780703: auxin-induced protein 6B [K14488]
  111240518: auxin-induced protein 15A-like [K14488]
  111240922: uncharacterized protein LOC111240922 [K14488]
  111240924: auxin-induced protein 15A-like [K14488]
  111241151: auxin-induced protein 15A-like [K14488]
  111241155: auxin-induced protein 6B-like [K14488]
  111241627: auxin-induced protein 6B-like [K14488]
  106769929: auxin-binding protein T85 isoform X1 [K27415]
  106753133: receptor protein kinase TMK1 [K00924; EC 2.7.11.1]
  106754816: receptor-like kinase TMK4 isoform X1 [K00924; EC 2.7.11.1]
  106756134: receptor protein kinase TMK1-like [K00924; EC 2.7.11.1]
  106757637: receptor protein kinase TMK1 [K00924; EC 2.7.11.1]
  106764823: receptor protein kinase TMK1 [K00924; EC 2.7.11.1]
  106772075: receptor protein kinase TMK1 [K00924; EC 2.7.11.1]
  106778097: receptor protein kinase TMK1 [K00924; EC 2.7.11.1]
  106778303: receptor-like kinase TMK4 [K00924; EC 2.7.11.1]
  111242282: receptor protein kinase TMK1-like [K00924; EC 2.7.11.1]
  106774137: LOW QUALITY PROTEIN: mitogen-activated protein kinase kinase 5-like [K13413; EC 2.7.12.2]
  106756058: mitogen-activated protein kinase 3 [K20536; EC 2.7.11.24]
  106768762: mitogen-activated protein kinase homolog MMK1 [K14512; EC 2.7.11.24]
  106753302: tryptophan aminotransferase-related protein 2 isoform X2 [K16903; EC 2.6.1.99]
  106761959: tryptophan aminotransferase-related protein 2 isoform X1 [K16903; EC 2.6.1.99]
  106776775: L-tryptophan--pyruvate aminotransferase 1 [K16903; EC 2.6.1.99]
  106757826: protein phosphatase 2C 37 isoform X1 [K14497; EC 3.1.3.16]
  106761875: probable protein phosphatase 2C 53 [K14497; EC 3.1.3.16]
  106762131: probable protein phosphatase 2C 53 [K14497; EC 3.1.3.16]
  106762938: protein phosphatase 2C 37 [K14497; EC 3.1.3.16]
  106763169: probable protein phosphatase 2C 51 [K14497; EC 3.1.3.16]
  106764614: protein phosphatase 2C 77 [K14497; EC 3.1.3.16]
  106765576: probable protein phosphatase 2C 6 [K14497; EC 3.1.3.16]
  106768242: protein phosphatase 2C 56 [K14497; EC 3.1.3.16]
  106778050: probable protein phosphatase 2C 51 [K14497; EC 3.1.3.16]
  106755200: plasma membrane ATPase 4 [K01535; EC 7.1.2.1]
  106760120: ATPase 10, plasma membrane-type isoform X1 [K01535; EC 7.1.2.1]
  106760759: ATPase 9, plasma membrane-type [K01535; EC 7.1.2.1]
  106760761: ATPase 8, plasma membrane-type isoform X1 [K01535; EC 7.1.2.1]
  106761834: plasma membrane ATPase 4 [K01535; EC 7.1.2.1]
  106764366: plasma membrane ATPase-like [K01535; EC 7.1.2.1]
  106764650: plasma membrane ATPase [K01535; EC 7.1.2.1]
  106766737: ATPase 8, plasma membrane-type isoform X2 [K01535; EC 7.1.2.1]
  106768154: ATPase 11, plasma membrane-type [K01535; EC 7.1.2.1]
  106768495: plasma membrane ATPase 4 [K01535; EC 7.1.2.1]
  106770684: ATPase 11, plasma membrane-type [K01535; EC 7.1.2.1]
  106773509: plasma membrane ATPase 4 [K01535; EC 7.1.2.1]
  106773521: plasma membrane ATPase 1 [K01535; EC 7.1.2.1]
  106778754: ATPase 11, plasma membrane-type [K01535; EC 7.1.2.1]
  106755439: histidine kinase 3 [K14489; EC 2.7.13.3]
  106764676: histidine kinase 2 [K14489; EC 2.7.13.3]
  106770782: histidine kinase 4 [K14489; EC 2.7.13.3]
  106777844: histidine kinase 4 [K14489; EC 2.7.13.3]
  106755299: histidine-containing phosphotransfer protein 1-like [K14490]
  106758295: uncharacterized protein LOC106758295 [K14490]
  106759126: histidine-containing phosphotransfer protein 5-like [K14490]
  106760377: pseudo histidine-containing phosphotransfer protein 5 [K14490]
  106761115: histidine-containing phosphotransfer protein 4 [K14490]
  106761820: histidine-containing phosphotransfer protein 1 [K14490]
  106767217: histidine-containing phosphotransfer protein 1-like [K14490]
  106771462: histidine-containing phosphotransfer protein 1 [K14490]
  106771501: histidine-containing phosphotransfer protein 1 [K14490]
  106773913: histidine-containing phosphotransfer protein 4 [K14490]
  106773969: histidine-containing phosphotransfer protein 1 [K14490]
  106775033: histidine-containing phosphotransfer protein 1 isoform X1 [K14490]
  106775067: histidine-containing phosphotransfer protein 1 [K14490]
  106757890: two-component response regulator ARR12 [K14491]
  106760138: two-component response regulator ARR2 [K14491]
  106762533: two-component response regulator ORR24 [K14491]
  106763713: two-component response regulator ARR12 isoform X1 [K14491]
  106766481: two-component response regulator ARR12 isoform X1 [K14491]
  106766594: two-component response regulator ARR14-like [K14491]
  106766713: two-component response regulator ARR11 [K14491]
  106768205: two-component response regulator ARR2 [K14491]
  106770703: putative two-component response regulator-like APRR6 [K14491]
  106777203: two-component response regulator ARR11-like isoform X1 [K14491]
  106777889: two-component response regulator ORR21 isoform X1 [K14491]
  106778071: two-component response regulator ARR14-like [K14491]
  106778511: two-component response regulator ORR21-like [K14491]
  106752532: two-component response regulator ARR9 [K14492]
  106758083: two-component response regulator ARR6 [K14492]
  106759802: two-component response regulator ARR17 [K14492]
  106760951: two-component response regulator ORR10 [K14492]
  106760963: two-component response regulator ARR5 [K14492]
  106761196: two-component response regulator ORR10 [K14492]
  106766891: two-component response regulator ARR17 isoform X1 [K14492]
  106766897: two-component response regulator ARR5 isoform X1 [K14492]
  106767155: two-component response regulator ARR5 isoform X1 [K14492]
  106779256: two-component response regulator ARR8 [K14492]
  106757833: gibberellin receptor GID1B [K14493; EC 3.-.-.-]
  106772549: gibberellin receptor GID1B isoform X1 [K14493; EC 3.-.-.-]
  106772723: gibberellin receptor GID1C [K14493; EC 3.-.-.-]
  106757921: F-box protein GID2 [K14495]
  106761087: F-box protein GID2-like [K14495]
  106754827: DELLA protein GAI1 [K14494]
  106757726: DELLA protein GAI [K14494]
  106762936: DELLA protein GAI [K14494]
  106772448: DELLA protein GAI [K14494]
  106764330: transcription factor ALC isoform X1 [K28361]
  106766255: transcription factor PIF4 isoform X2 [K28361]
  106776386: transcription factor SPATULA-like [K28361]
  106753050: transcription factor UNE10 isoform X1 [K16189]
  106758015: transcription factor PIF1 isoform X2 [K16189]
  106763151: transcription factor PIF4 [K16189]
  106772601: transcription factor PIF1 isoform X1 [K16189]
  106778791: transcription factor PIF4 isoform X1 [K16189]
  106780284: transcription factor UNE10 isoform X1 [K16189]
  106756809: transcription factor PIF3 [K12126]
  106757404: transcription factor PIF3 [K12126]
  106772189: transcription factor PIF3 isoform X2 [K12126]
  106760999: GATA transcription factor 21 [K28360]
  106761576: putative GATA transcription factor 22 isoform X1 [K28360]
  106764137: putative GATA transcription factor 22 [K28360]
  106767109: GATA transcription factor 21 isoform X1 [K28360]
  106755722: abscisic acid receptor PYL4 [K14496]
  106758610: abscisic acid receptor PYL4 [K14496]
  106761693: abscisic acid receptor PYL2-like [K14496]
  106764063: abscisic acid receptor PYL4 [K14496]
  106764419: abscisic acid receptor PYL2 [K14496]
  106765264: abscisic acid receptor PYL8 [K14496]
  106767322: abscisic acid receptor PYR1-like [K14496]
  106770900: abscisic acid receptor PYL4-like [K14496]
  106774020: abscisic acid receptor PYL9 [K14496]
  106775974: abscisic acid receptor PYL12-like [K14496]
  106776425: abscisic acid receptor PYR1 [K14496]
  106752771: serine/threonine-protein kinase SRK2A [K14498; EC 2.7.11.1]
  106766451: LOW QUALITY PROTEIN: serine/threonine-protein kinase SRK2A [K14498; EC 2.7.11.1]
  106766756: serine/threonine-protein kinase SRK2E isoform X2 [K14498; EC 2.7.11.1]
  106768444: serine/threonine-protein kinase SRK2I [K14498; EC 2.7.11.1]
  106768717: serine/threonine-protein kinase SAPK3 [K14498; EC 2.7.11.1]
  106768742: serine/threonine-protein kinase SRK2A [K14498; EC 2.7.11.1]
  106769280: serine/threonine-protein kinase SAPK2 [K14498; EC 2.7.11.1]
  106776088: serine/threonine-protein kinase SRK2A isoform X1 [K14498; EC 2.7.11.1]
  106776895: serine/threonine-protein kinase SAPK3 [K14498; EC 2.7.11.1]
  106777677: serine/threonine-protein kinase SRK2E [K14498; EC 2.7.11.1]
  106777789: serine/threonine-protein kinase SRK2E [K14498; EC 2.7.11.1]
  106778802: serine/threonine-protein kinase SAPK2 [K14498; EC 2.7.11.1]
  106752792: protein ABSCISIC ACID-INSENSITIVE 5 isoform X1 [K14432]
  106753990: ABSCISIC ACID-INSENSITIVE 5-like protein 2 [K14432]
  106754671: ABSCISIC ACID-INSENSITIVE 5-like protein 2 [K14432]
  106755049: ABSCISIC ACID-INSENSITIVE 5-like protein 3 [K14432]
  106757375: protein ABSCISIC ACID-INSENSITIVE 5 [K14432]
  106758300: ABSCISIC ACID-INSENSITIVE 5-like protein 1 isoform X2 [K14432]
  106762293: ABSCISIC ACID-INSENSITIVE 5-like protein 5 isoform X2 [K14432]
  106765933: bZIP transcription factor 27-like isoform X1 [K14432]
  106769302: ABSCISIC ACID-INSENSITIVE 5-like protein 5 isoform X2 [K14432]
  106771598: protein ABSCISIC ACID-INSENSITIVE 5 isoform X4 [K14432]
  106772177: ABSCISIC ACID-INSENSITIVE 5-like protein 2 [K14432]
  106772444: G-box-binding factor 4 isoform X1 [K14432]
  106775275: G-box-binding factor 4 [K14432]
  106776683: protein FD-like [K14432]
  106778688: ABSCISIC ACID-INSENSITIVE 5-like protein 2 isoform X2 [K14432]
  106754157: protein EIN4 [K14509; EC 2.7.13.-]
  106754159: protein EIN4-like [K14509; EC 2.7.13.-]
  106756118: ethylene receptor [K14509; EC 2.7.13.-]
  106757732: ethylene response sensor 1 [K14509; EC 2.7.13.-]
  106772158: ethylene receptor 2 [K14509; EC 2.7.13.-]
  106772500: ethylene receptor 2 [K14509; EC 2.7.13.-]
  106757636: serine/threonine-protein kinase CTR1 isoform X1 [K14510; EC 2.7.11.1]
  106772156: serine/threonine-protein kinase CTR1 isoform X1 [K14510; EC 2.7.11.1]
  106772183: serine/threonine-protein kinase CTR1 [K14510; EC 2.7.11.1]
  106757563: ethylene-insensitive protein 2 [K14513]
  106771912: ethylene-insensitive protein 2 isoform X1 [K14513]
  106759455: ETHYLENE INSENSITIVE 3-like 3 protein isoform X1 [K14514]
  106764931: ETHYLENE INSENSITIVE 3-like 1 protein [K14514]
  106775710: protein ETHYLENE INSENSITIVE 3 [K14514]
  106775832: protein ETHYLENE INSENSITIVE 3-like [K14514]
  111242674: protein ETHYLENE INSENSITIVE 3-like [K14514]
  106762211: EIN3-binding F-box protein 1 [K14515]
  106762816: EIN3-binding F-box protein 1 [K14515]
  106764798: EIN3-binding F-box protein 1 [K14515]
  106768716: EIN3-binding F-box protein 1-like [K14515]
  106754130: ethylene-responsive transcription factor 1B [K14516]
  106756876: ethylene-responsive transcription factor ERF094-like [K14516]
  106756877: ethylene-responsive transcription factor 1B-like [K14516]
  106757330: ethylene-responsive transcription factor 1B [K14516]
  106770299: ethylene-responsive transcription factor 1B-like [K14516]
  106770300: ethylene-responsive transcription factor 1B-like [K14516]
  106770301: ethylene-responsive transcription factor 1B-like [K14516]
  106770303: ethylene-responsive transcription factor 1B-like [K14516]
  106771073: ethylene-responsive transcription factor 1B [K14516]
  106771751: ethylene-responsive transcription factor 1B-like [K14516]
  106779140: ethylene-responsive transcription factor 1B [K14516]
  106774068: BRASSINOSTEROID INSENSITIVE 1-associated receptor kinase 1-like isoform X1 [K13416; EC 2.7.10.1, 2.7.11.1]
  106774250: BRASSINOSTEROID INSENSITIVE 1-associated receptor kinase 1 [K13416; EC 2.7.10.1, 2.7.11.1]
  106775803: BRASSINOSTEROID INSENSITIVE 1-associated receptor kinase 1 [K13416; EC 2.7.10.1, 2.7.11.1]
  106752751: systemin receptor SR160 [K13415; EC 2.7.10.1, 2.7.11.1]
  106761123: BRI1 kinase inhibitor 1 [K14499]
  106764132: BRI1 kinase inhibitor 1-like [K14499]
  106764849: probable serine/threonine-protein kinase At4g35230 isoform X1 [K14500; EC 2.7.11.1]
  106767913: probable serine/threonine-protein kinase At5g41260 isoform X2 [K14500; EC 2.7.11.1]
  106769394: probable serine/threonine-protein kinase At4g35230 [K14500; EC 2.7.11.1]
  106774178: probable serine/threonine-protein kinase At5g41260 [K14500; EC 2.7.11.1]
  106756210: shaggy-related protein kinase eta isoform X1 [K14502; EC 2.7.11.1]
  106761950: shaggy-related protein kinase eta [K14502; EC 2.7.11.1]
  106775012: shaggy-related protein kinase eta [K14502; EC 2.7.11.1]
  106778608: shaggy-related protein kinase eta isoform X1 [K14502; EC 2.7.11.1]
  106779810: shaggy-related protein kinase eta isoform X1 [K14502; EC 2.7.11.1]
  106780436: shaggy-related protein kinase eta-like [K14502; EC 2.7.11.1]
  106762857: protein BRASSINAZOLE-RESISTANT 1 [K14503]
  106762937: protein BRASSINAZOLE-RESISTANT 1-like [K14503]
  106765162: protein BRASSINAZOLE-RESISTANT 2 [K14503]
  106776642: uncharacterized protein LOC106776642 [K14503]
  106762247: probable xyloglucan endotransglucosylase/hydrolase protein 23 [K14504; EC 2.4.1.207]
  106766747: probable xyloglucan endotransglucosylase/hydrolase protein 23 [K14504; EC 2.4.1.207]
  106768744: probable xyloglucan endotransglucosylase/hydrolase protein 23 [K14504; EC 2.4.1.207]
  106768890: xyloglucan endotransglucosylase/hydrolase protein 22 [K14504; EC 2.4.1.207]
  106768904: xyloglucan endotransglucosylase/hydrolase protein 22 [K14504; EC 2.4.1.207]
  106769017: probable xyloglucan endotransglucosylase/hydrolase protein 23 [K14504; EC 2.4.1.207]
  106760831: cyclin-D3-3 [K14505]
  106763949: cyclin-D3-1 [K14505]
  106765652: cyclin-D3-2 [K14505]
  106772838: cyclin-D3-1 [K14505]
  106777141: cyclin-D3-2 [K14505]
  106754140: jasmonic acid-amido synthetase JAR1 [K14506; EC 6.3.2.52]
  106773156: jasmonic acid-amido synthetase JAR1-like [K14506; EC 6.3.2.52]
  106757925: coronatine-insensitive protein 1 [K13463]
  106765080: coronatine-insensitive protein 1 [K13463]
  106756003: protein TIFY 6B isoform X2 [K13464]
  106759829: protein TIFY 10B [K13464]
  106762450: protein TIFY 3 [K13464]
  106766908: LOW QUALITY PROTEIN: protein TIFY 3 [K13464]
  106767080: protein TIFY 10A [K13464]
  106769287: protein TIFY 6B isoform X1 [K13464]
  106773006: protein TIFY 10A [K13464]
  106776925: protein TIFY 6B [K13464]
  106777895: protein TIFY 10B-like [K13464]
  106768977: transcription factor MYC2-like [K13422]
  106777770: transcription factor MYC2 [K13422]
  106752584: regulatory protein NPR5 [K14508]
  106762905: regulatory protein NPR3 [K14508]
  106772605: regulatory protein NPR5 isoform X1 [K14508]
  106775872: regulatory protein NPR3 [K14508]
  106752566: transcription factor TGA2.3 isoform X1 [K14431]
  106754080: transcription factor TGA9 isoform X1 [K14431]
  106756380: transcription factor TGA4 isoform X1 [K14431]
  106757344: bZIP transcription factor TGA10 isoform X2 [K14431]
  106758573: transcription factor TGA9 isoform X1 [K14431]
  106762320: transcription factor TGA3 isoform X1 [K14431]
  106771288: bZIP transcription factor TGA10 isoform X2 [K14431]
  106771585: transcription factor TGA2.3 [K14431]
  106772336: transcription factor TGA6 [K14431]
  106775194: transcription factor TGA4 [K14431]
  106776863: transcription factor TGA2.2 [K14431]
  106780589: transcription factor TGA7 [K14431]
  106780799: transcription factor TGA2.2 isoform X2 [K14431]
  106765569: basic form of pathogenesis-related protein 1-like [K13449]
  106775457: basic form of pathogenesis-related protein 1 [K13449]
  106775458: basic form of pathogenesis-related protein 1 [K13449]
  106771899: phytosulfokines 3 [K27627]
  106771931: putative phytosulfokines 6 [K27627]
  106752712: phytosulfokine receptor 2-like [K27626; EC 2.7.11.1]
  106762245: phytosulfokine receptor 2 [K27626; EC 2.7.11.1]
  106753881: calmodulin-7 [K02183]
  106757626: calmodulin-3 [K02183]
  106758782: probable calcium-binding protein CML45 [K02183]
  106764875: calmodulin [K02183]
  106767572: calmodulin [K02183]
  106770751: neo-calmodulin isoform X1 [K02183]
  106771662: calmodulin [K02183]
  106771724: calmodulin-like protein 11 [K02183]
  106778683: calmodulin [K02183]
  106753197: calcium-dependent protein kinase SK5 [K13412; EC 2.7.11.1]
  106753930: CDPK-related kinase 7 isoform X1 [K13412; EC 2.7.11.1]
  106754356: calcium-dependent protein kinase 2 [K13412; EC 2.7.11.1]
  106754669: calcium and calcium/calmodulin-dependent serine/threonine-protein kinase [K13412; EC 2.7.11.1]
  106757064: calcium-dependent protein kinase 1 [K13412; EC 2.7.11.1]
  106757712: calcium-dependent protein kinase 32 [K13412; EC 2.7.11.1]
  106763852: calcium-dependent protein kinase 26 [K13412; EC 2.7.11.1]
  106764709: calcium-dependent protein kinase 2 [K13412; EC 2.7.11.1]
  106765097: calcium-dependent protein kinase 29 isoform X1 [K13412; EC 2.7.11.1]
  106765152: calcium-dependent protein kinase 2 [K13412; EC 2.7.11.1]
  106765233: calcium-dependent protein kinase 2 isoform X1 [K13412; EC 2.7.11.1]
  106765905: calcium-dependent protein kinase 17-like [K13412; EC 2.7.11.1]
  106766738: calcium-dependent protein kinase 10 [K13412; EC 2.7.11.1]
  106767050: calcium-dependent protein kinase 1 [K13412; EC 2.7.11.1]
  106768224: calcium-dependent protein kinase SK5 [K13412; EC 2.7.11.1]
  106768380: calcium-dependent protein kinase 2 [K13412; EC 2.7.11.1]
  106768788: CDPK-related kinase 5 isoform X2 [K13412; EC 2.7.11.1]
  106769066: calcium-dependent protein kinase 28 isoform X1 [K13412; EC 2.7.11.1]
  106769484: CDPK-related kinase 5 [K13412; EC 2.7.11.1]
  106770752: calcium-dependent protein kinase 26 [K13412; EC 2.7.11.1]
  106770988: calcium-dependent protein kinase 4 [K13412; EC 2.7.11.1]
  106771279: calcium-dependent protein kinase 32 [K13412; EC 2.7.11.1]
  106772133: calcium-dependent protein kinase 1 [K13412; EC 2.7.11.1]
  106772198: CDPK-related kinase 7 [K13412; EC 2.7.11.1]
  106772233: calcium-dependent protein kinase 20-like [K13412; EC 2.7.11.1]
  106772715: calcium-dependent protein kinase 4 isoform X2 [K13412; EC 2.7.11.1]
  106776172: CDPK-related kinase 6 [K13412; EC 2.7.11.1]
  106777786: calcium-dependent protein kinase 28-like [K13412; EC 2.7.11.1]
  106777871: calcium-dependent protein kinase 3 isoform X1 [K13412; EC 2.7.11.1]
  106778109: CDPK-related kinase 5 [K13412; EC 2.7.11.1]
  106778483: calcium-dependent protein kinase 24 [K13412; EC 2.7.11.1]
  106778757: calcium-dependent protein kinase 10 [K13412; EC 2.7.11.1]
  106779043: calcium-dependent protein kinase 13 [K13412; EC 2.7.11.1]
  106780369: CDPK-related kinase 3 [K13412; EC 2.7.11.1]
  106756019: glutamine synthetase PR-2 [K01915; EC 6.3.1.2]
  106757638: glutamine synthetase nodule isozyme isoform X1 [K01915; EC 6.3.1.2]
  106763809: glutamine synthetase cytosolic isozyme 2 [K01915; EC 6.3.1.2]
  106764801: glutamine synthetase N-1 isoform X1 [K01915; EC 6.3.1.2]
  106775732: glutamine synthetase leaf isozyme, chloroplastic [K01915; EC 6.3.1.2]
  106761905: cyclic nucleotide-gated ion channel 17-like [K27629]
  106757305: probable indole-3-pyruvate monooxygenase YUCCA10 isoform X2 [K11816; EC 1.14.13.168]
  106757377: probable indole-3-pyruvate monooxygenase YUCCA8 [K11816; EC 1.14.13.168]
  106761281: indole-3-pyruvate monooxygenase YUCCA6 [K11816; EC 1.14.13.168]
  106761746: probable indole-3-pyruvate monooxygenase YUCCA4 [K11816; EC 1.14.13.168]
  106764337: indole-3-pyruvate monooxygenase YUCCA6 [K11816; EC 1.14.13.168]
  106764471: probable indole-3-pyruvate monooxygenase YUCCA4 [K11816; EC 1.14.13.168]
  106767822: indole-3-pyruvate monooxygenase YUCCA2-like [K11816; EC 1.14.13.168]
  106767860: indole-3-pyruvate monooxygenase YUCCA2 [K11816; EC 1.14.13.168]
  106770152: probable indole-3-pyruvate monooxygenase YUCCA3 [K11816; EC 1.14.13.168]
  106771284: probable indole-3-pyruvate monooxygenase YUCCA8 [K11816; EC 1.14.13.168]
  106771549: probable indole-3-pyruvate monooxygenase YUCCA8 [K11816; EC 1.14.13.168]
  106778822: probable indole-3-pyruvate monooxygenase YUCCA11 [K11816; EC 1.14.13.168]
  106756252: U-box domain-containing protein 13 [K27628; EC 2.3.2.27]
  106772497: U-box domain-containing protein 14 [K27628; EC 2.3.2.27]
